Organism: Digitaria exilis
Source: MapMan bin assignment (PLAZA 5.0)

Genes assigned to this bin (2):
- Dexi9A01G0037470
- Dexi9B01G0036320

MapMan bin: Protein biosynthesis > organelle machinery > plastidial ribosome > small ribosomal subunit proteome > component psRPS1
Identifier: 17.7.2.2.1
Parent bin: Protein biosynthesis > organelle machinery > plastidial ribosome > small ribosomal subunit proteome
